One subsystem of EMBL GEMs Tissierella praeacuta DSM 18095, a genome-scale metabolic model of Tissierella praeacuta DSM 18095: 3 reactions and 1 gene.
The model file names no subsystems; reactions are grouped by the subsystem or pathway that their identifiers have in BiGG, VMH, KEGG or MetaCyc, so a group may be only a fragment of its pathway.

1. Isoleucine transaminase, EC 2.6.1.42
   2-Oxoglutarate + L-Isoleucine <=> (S)-3-Methyl-2-oxopentanoate + L-Glutamate  (cytosol)
   Genes: DYH41_RS03810

2. Leucine transaminase, EC 2.6.1.67
   2-Oxoglutarate + L-Leucine <=> 4-Methyl-2-oxopentanoate + L-Glutamate  (cytosol)
   Genes: DYH41_RS03810

3. Valine transaminase, EC 2.6.1.6
   2-Oxoglutarate + L-Valine <=> 3-Methyl-2-oxobutanoate + L-Glutamate  (cytosol)
   Genes: DYH41_RS03810

Subsystem: Valine, leucine, and isoleucine metabolism